Organism: Telmatocola sphagniphila. Proteins placed by automatic annotation (unreviewed entries).

Member: gamma-glutamyltransferase (EC 2.3.2.2); glutathione gamma-glutamate hydrolase (EC 3.4.19.13). Genes: ggt (KIH39_26185, A0A8E6B6B3)
  an N-terminal (5-L-glutamyl)-[peptide] + an alpha-amino acid = 5-L-glutamyl amino acid + an N-terminal L-alpha-aminoacyl-[peptide] [RHEA:23904]
  an S-substituted glutathione + H2O = an S-substituted L-cysteinylglycine + L-glutamate [RHEA:59468]
  glutathione + H2O = L-cysteinylglycine + L-glutamate [RHEA:28807]
Member: glutathione gamma-glutamate hydrolase (EC 3.4.19.13); gamma-glutamyltransferase (EC 2.3.2.2). Genes: ggt (KIH39_13950, A0A8E6B1M7)
  glutathione + H2O = L-cysteinylglycine + L-glutamate [RHEA:28807]
  an S-substituted glutathione + H2O = an S-substituted L-cysteinylglycine + L-glutamate [RHEA:59468]
  an N-terminal (5-L-glutamyl)-[peptide] + an alpha-amino acid = 5-L-glutamyl amino acid + an N-terminal L-alpha-aminoacyl-[peptide] [RHEA:23904]

Pathway: glutathione metabolism (sulfur metabolism) in Telmatocola sphagniphila.
